# CNTNAP1
Organism: Bos taurus

Receptors in cell-cell communication lists:
1. NFASC: listed by ConnectomeDB2025; inferred from the human pair; PMID 11839274